Organism: Pseudovirgaria hyperparasitica. Proteins placed by automatic annotation (unreviewed entries).

Sub-pathway: L-homocysteine from S-adenosyl-L-homocysteine
Step 1 of 1: adenosylhomocysteinase (EC 3.13.2.1). Genes: EJ05DRAFT_174709 (A0A6A6WIL2)
  S-adenosyl-L-homocysteine + H2O = L-homocysteine + adenosine [RHEA:21708]

Pathway: L-homocysteine biosynthesis (amino-acid biosynthesis) in Pseudovirgaria hyperparasitica.
